Organism: Rhabdobacter roseus. Proteins placed by automatic annotation (unreviewed entries).

Sub-pathway: phosphatidylethanolamine from CDP-diacylglycerol
Step 2 of 2: phosphatidylserine decarboxylase (EC 4.1.1.65). Genes: psd (HNQ92_002915, A0A840TSV8)
  a 1,2-diacyl-sn-glycero-3-phospho-L-serine + H(+) = a 1,2-diacyl-sn-glycero-3-phosphoethanolamine + CO2 [RHEA:20828]

Pathway: phosphatidylethanolamine biosynthesis (phospholipid metabolism) in Rhabdobacter roseus.
